NAD biosynthesis in Pirellula staleyi DSM 6068

Genome GCF_000025185.1 (Planctomycetota); 6 of 9 orthologous groups present.

- NadB, Aspartate oxidase (COG0029; EC 1.4.3.16): PSTA_RS10815 (WP_044183999.1, 544 aa)
- NadA, Quinolinate synthase (COG0379; EC 2.5.1.72): PSTA_RS11680 (WP_012911310.1, 379 aa)
- NadC, Nicotinate-nucleotide pyrophosphorylase (COG0157; EC 2.4.2.19): PSTA_RS17845 (WP_012912546.1, 309 aa)
- NadD, Nicotinate mononucleotide adenylyltransferase (COG1057; EC 2.7.7.18): PSTA_RS18520 (WP_012912677.1, 205 aa)
- NadE, NAD+ synthase (COG0171; EC 6.3.1.5): PSTA_RS15735 (WP_236262013.1, 683 aa)
- PncC, Nicotinamide mononucleotide deamidase (COG1546; EC 3.5.1.42): PSTA_RS17375 (WP_012912452.1, 415 aa), PSTA_RS24325 (WP_012911692.1, 386 aa)
Not found in this genome: PncB (COG1488), NadR (COG1056), NadR3 (COG3172)
